Organism: Mus musculus (translated from human by orthology)

Regulation collected from pathway and interaction resources:
1. Clcc1 (Chloride channel CLIC-like protein 1) activates [this gene product] [IntAct, SIGNOR; PMID 31653868]

Target: Pigbos1
Identifier: A0A5F8MPY0